Organism: Pseudochryseolinea flava. Proteins placed by automatic annotation (unreviewed entries).

Sub-pathway: AMP from IMP
Step 1 of 2: adenylosuccinate synthase (EC 6.3.4.4). Genes: purA (DQQ10_17950, A0A364Y014)
  IMP + L-aspartate + GTP = N(6)-(1,2-dicarboxyethyl)-AMP + GDP + phosphate + 2 H(+) [RHEA:15753]
Step 2 of 2: adenylosuccinate lyase (EC 4.3.2.2). Genes: DQQ10_22630 (A0A364XX85)
  (2S)-2-[5-amino-1-(5-phospho-beta-D-ribosyl)imidazole-4-carboxamido]succinate = 5-amino-1-(5-phospho-beta-D-ribosyl)imidazole-4-carboxamide + fumarate [RHEA:23920]
  N(6)-(1,2-dicarboxyethyl)-AMP = fumarate + AMP [RHEA:16853]

Pathway: AMP biosynthesis via de novo pathway (purine metabolism) in Pseudochryseolinea flava.
